A KEGG organism pathway
Organism: Roseomonas sp. FDAARGOS_362 (Prokaryotes > Bacteria > Alphaproteobacteria > Roseomonas)
The steps and any description are KEGG's general ones. This genome's genes are matched to them by orthology.

Reactions
  (5S,6S)-6-Amino-5-hydroxycyclohexa-1,3-diene-1-carboxylate <=> (1R,6S)-6-Amino-5-oxocyclohex-2-ene-1-carboxylate (R09707, EC 5.3.3.17). Catalysed by trans-2,3-dihydro-3-hydroxyanthranilate isomerase: CTJ15_22080.
  5-Methylphenazine-1-carboxylate => Pyocyanine. 5-Methylphenazine-1-carboxylate + NADH + Oxygen <=> Pyocyanine + NAD+ + CO2 + H2O (R11346, EC 1.14.13.218). Catalysed by 5-methylphenazine-1-carboxylate 1-monooxygenase: CTJ15_00570.
  Phenazine-1-carboxylate => 1-Hydroxyphenazine. Phenazine-1-carboxylate + NADH + Oxygen + H+ <=> 1-Hydroxyphenazine + NAD+ + CO2 + H2O (R11578, EC 1.14.13.218). Catalysed by 5-methylphenazine-1-carboxylate 1-monooxygenase: CTJ15_00570.

The pathway described above: Phenazine biosynthesis - Roseomonas sp. FDAARGOS_362
KEGG pathway ros00405
Class: Metabolism > Biosynthesis of other secondary metabolites
